Ubiquinone and other terpenoid-quinone biosynthesis - Corynebacterium casei
KEGG pathway ccg00130
Organism: Corynebacterium casei (Prokaryotes > Bacteria > Actinomycetota > Corynebacterium)
Projected from a reference pathway through KEGG orthologs, so not all of it need apply to this organism.
Class: Metabolism > Metabolism of cofactors and vitamins

Ubiquinone (UQ), also called coenzyme Q, and plastoquinone (PQ) are electron carriers in oxidative phosphorylation and photosynthesis, respectively. The quinoid nucleus of ubiquinone is derived from the shikimate pathway; 4-hydroxybenzoate is directly formed from chorismate in bacteria, while it can be formed from either chorismate or tyrosine in yeast. The following biosynthesis of terpenoid moiety involves reactions of prenylation, decarboxylation, and three hydroxylations alternating with three methylations. The order of these reactions are somewhat different between bacteria and yeast. Phylloquinone (vitamin K1), menaquinone (vitamin K2), and tocopherol (vitamin E) are fat-soluble vitamins. Phylloquinone is a compound present in all photosynthetic plants serving as a cofactor for photosystem I-mediated electron transport. Menaquinone is an obligatory component of the electron-transfer pathway in bacteria.

Menaquinone biosynthesis, chorismate (+ polyprenyl-PP) => menaquinol (module M00116, partly present):
1. Chorismate <=> Isochorismate (R01717, EC 5.4.4.2). Catalysed by isochorismate synthase: CCASEI_08280.
2. Isochorismate => 2-Succinyl-5-enolpyruvyl-6-hydroxy-3-cyclohexene-1-carboxylate. Isochorismate + 2-Oxoglutarate <=> 2-Succinyl-5-enolpyruvyl-6-hydroxy-3-cyclohexene-1-carboxylate + CO2 (R08165, EC 2.2.1.9). Catalysed by 2-succinyl-5-enolpyruvyl-6-hydroxy-3-cyclohexene-1-carboxylate synthase: CCASEI_02545.
3. 2-Succinyl-5-enolpyruvyl-6-hydroxy-3-cyclohexene-1-carboxylate => (1R,6R)-6-Hydroxy-2-succinylcyclohexa-2,4-diene-1-carboxylate. Reaction R08166. No gene is listed for this step.
4. (1R,6R)-6-Hydroxy-2-succinylcyclohexa-2,4-diene-1-carboxylate => 2-Succinylbenzoate. 2-Succinylbenzoate + H2O <=> (1R,6R)-6-Hydroxy-2-succinylcyclohexa-2,4-diene-1-carboxylate (R04031, EC 4.2.1.113). Catalysed by o-succinylbenzoate synthase: CCASEI_02505.
5. 2-Succinylbenzoate => 2-Succinylbenzoyl-CoA. ATP + 2-Succinylbenzoate + CoA <=> AMP + Diphosphate + 2-Succinylbenzoyl-CoA (R04030, EC 6.2.1.26). Catalysed by o-succinylbenzoate---CoA ligase: CCASEI_02450.
6. 2-Succinylbenzoyl-CoA <=> 1,4-Dihydroxy-2-naphthoyl-CoA. 2-Succinylbenzoyl-CoA <=> 1,4-Dihydroxy-2-naphthoyl-CoA + H2O (R07263, EC 4.1.3.36). Catalysed by naphthoate synthase: CCASEI_02500.
7. 1,4-Dihydroxy-2-naphthoyl-CoA => 1,4-Dihydroxy-2-naphthoate. 1,4-Dihydroxy-2-naphthoyl-CoA + H2O <=> 1,4-Dihydroxy-2-naphthoate + CoA (R07262, EC 3.1.2.28). Catalysed by 1,4-dihydroxy-2-naphthoyl-CoA hydrolase: CCASEI_07100.
8. 1,4-Dihydroxy-2-naphthoate + all-trans-Polyprenyl diphosphate => Demethylmenaquinol. all-trans-Polyprenyl diphosphate + 1,4-Dihydroxy-2-naphthoate <=> Demethylmenaquinol + Diphosphate + CO2 (R10757, EC 2.5.1.74). Catalysed by 1,4-dihydroxy-2-naphthoate polyprenyltransferase: CCASEI_02425.
9. Demethylmenaquinol => Menaquinol. Demethylmenaquinol + S-Adenosyl-L-methionine <=> Menaquinol + S-Adenosyl-L-homocysteine (R09736, EC 2.1.1.163). Catalysed by demethylmenaquinone methyltransferase / 2-methoxy-6-polyprenyl-1,4-benzoquinol methylase: ubiE (CCASEI_02560).

Further reactions:
  2-Methoxy-6-all-trans-polyprenyl-1,4-benzoquinol => 5-Methoxy-2-methyl-3-(all-trans-polyprenyl)benzene-1,4-diol. S-Adenosyl-L-methionine + 2-Methoxy-6-all-trans-polyprenyl-1,4-benzoquinol <=> S-Adenosyl-L-homocysteine + 5-Methoxy-2-methyl-3-(all-trans-polyprenyl)benzene-1,4-diol (R09737, EC 2.1.1.201). Catalysed by demethylmenaquinone methyltransferase / 2-methoxy-6-polyprenyl-1,4-benzoquinol methylase: ubiE.
  Phylloquinone => Phylloquinol. Phylloquinone + NADH + H+ <=> Phylloquinol + NAD+ (R03816, EC 1.6.5.2). Catalysed by NAD(P)H dehydrogenase (quinone): CCASEI_07780.
  Menaquinone => Menaquinol. Menaquinone + H+ + NADH <=> Menaquinol + NAD+ (R02964, EC 1.6.5.2). Catalysed by NAD(P)H dehydrogenase (quinone): CCASEI_07780.
  2-Polyprenyl-6-methoxy-1,4-benzoquinone + S-Adenosyl-L-methionine <=> 2-Polyprenyl-3-methyl-6-methoxy-1,4-benzoquinone + S-Adenosyl-L-homocysteine (R08774). Catalysed by demethylmenaquinone methyltransferase / 2-methoxy-6-polyprenyl-1,4-benzoquinol methylase: ubiE.

Compounds on the reference map, across all species:
L-Tyrosine; 4-Hydroxybenzoate; p-Coumaroyl-CoA; Chorismate; Geranyl diphosphate; Geranylgeranyl diphosphate; Ubiquinol; trans-Cinnamate; Homogentisate; 4-Coumarate; Menaquinone; Isochorismate; 3-(4-Hydroxyphenyl)pyruvate; Phylloquinone; alpha-Tocopherol; gamma-Tocopherol; 2-Succinylbenzoate; 4-Hydroxybenzoyl-CoA; 2-Succinylbenzoyl-CoA; Phylloquinol; 1,4-Dihydroxy-2-naphthoate; (R)-3-(4-Hydroxyphenyl)lactate; 4-(beta-D-Glucosyloxy)benzoate; all-trans-Nonaprenyl diphosphate; Phytyl diphosphate; 2-Polyprenylphenol; (1R,6R)-6-Hydroxy-2-succinylcyclohexa-2,4-diene-1-carboxylate; Menaquinol; all-trans-Polyprenyl diphosphate; 4-Hydroxy-3-polyprenylbenzoate; Vitamin K1 epoxide; Spirodilactone; Geranylhydroquinone; 2-Phytyl-1,4-naphthoquinone; delta-Tocopherol; beta-Tocopherol; alpha-Tocotrienol; beta-Tocotrienol; gamma-Tocotrienol; delta-Tocotrienol; 1,4-Dihydroxy-2-naphthoyl-CoA; 2-Methyl-6-phytylquinol; 2,3-Dimethyl-5-phytylquinol; 2-Succinyl-5-enolpyruvyl-6-hydroxy-3-cyclohexene-1-carboxylate; Plastoquinol-9; Futalosine; Dehypoxanthine futalosine; Cyclic dehypoxanthine futalosine; 1,4-Dihydroxy-6-naphthoate; Shikonin; 2-Polyprenyl-6-hydroxyphenol; 2-Polyprenyl-6-methoxyphenol; 3,4-Dihydroxy-5-polyprenylbenzoate; 3-Methoxy-4-hydroxy-5-polyprenylbenzoate; 2-Methyl-6-solanyl-1,4-benzoquinol; Geranyl-hydroxybenzoate; 3''-Hydroxy-geranylhydroquinone; Deoxyshikonin; Dihydroechinofuran; Dihydroshikonofuran; Demethylmenaquinol; 2-Methoxy-6-all-trans-polyprenyl-1,4-benzoquinol; 5-Methoxy-2-methyl-3-(all-trans-polyprenyl)benzene-1,4-diol; 2,3-Epoxymenaquinone; 6-Geranylgeranyl-2-methylbenzene-1,4-diol; 6-Geranylgeranyl-2,3-dimethylbenzene-1,4-diol; 3-[(1-Carboxyvinyl)oxy]benzoate; 6-Amino-6-deoxyfutalosine; Demethylphylloquinol; 3-Demethylubiquinol; 2-Carboxy-1,4-naphthoquinone

Related pathways:
  Oxidative phosphorylation; Phenylalanine, tyrosine and tryptophan biosynthesis; Terpenoid backbone biosynthesis
